Organism: Coffea canephora
Source: MapMan bin assignment (PLAZA 5.0)

Genes assigned to this bin (1):
- Cc01_g17710

MapMan bin: Protein homeostasis > ubiquitin-proteasome system > ubiquitin-fold protein conjugation > Cullin-based ubiquitylation complexes > CUL4-DDB1 E3 ubiquitin ligase complexes > substrate adaptor activities > substrate adaptor (OZS3)
Identifier: 19.2.2.8.3.4.1
Parent bin: Protein homeostasis > ubiquitin-proteasome system > ubiquitin-fold protein conjugation > Cullin-based ubiquitylation complexes > CUL4-DDB1 E3 ubiquitin ligase complexes > substrate adaptor activities
